GMP biosynthesis in Leisingera methylohalidivorans DSM 14336

Class: Purine metabolism. Proteins placed by automatic annotation (unreviewed entries).

Sub-pathway: GMP from XMP (L-Gln route)
Step 1 of 1: GMP synthase (glutamine-hydrolyzing) (EC 6.3.5.2). Genes: guaA (METH_10005, V9VQF6)
  XMP + L-glutamine + ATP + H2O = GMP + L-glutamate + AMP + diphosphate + 2 H(+) [RHEA:11680]
